Peptidoglycan biosynthesis in Sagittula marina

Class: Cell wall biogenesis. Proteins placed by automatic annotation (unreviewed entries).

Member: D-alanine--D-alanine ligase (EC 6.3.2.4). Genes: ddl (GGQ68_000803, A0A7W6DKM3)
  2 D-alanine + ATP = D-alanyl-D-alanine + ADP + phosphate + H(+) [RHEA:11224]
Member: UDP-N-acetylmuramate dehydrogenase (EC 1.3.1.98). Genes: murB (GGQ68_000805, A0A7W6DL00)
  UDP-N-acetyl-alpha-D-muramate + NADP(+) = UDP-N-acetyl-3-O-(1-carboxyvinyl)-alpha-D-glucosamine + NADPH + H(+) [RHEA:12248]
Member: glutamate racemase (EC 5.1.1.3). Genes: murI (GGQ68_001807, A0A7W6GTQ4)
  L-glutamate = D-glutamate [RHEA:12813]
Member: UDP-N-acetylmuramoyl-L-alanine--D-glutamate ligase (EC 6.3.2.9). Genes: murD (GGQ68_000811, A0A7W6DPS6)
  UDP-N-acetyl-alpha-D-muramoyl-L-alanine + D-glutamate + ATP = UDP-N-acetyl-alpha-D-muramoyl-L-alanyl-D-glutamate + ADP + phosphate + H(+) [RHEA:16429]
Member: UDP-N-acetylglucosamine 1-carboxyvinyltransferase (EC 2.5.1.7). Genes: murA (GGQ68_000915, A0A7W6DSV8)
  phosphoenolpyruvate + UDP-N-acetyl-alpha-D-glucosamine = UDP-N-acetyl-3-O-(1-carboxyvinyl)-alpha-D-glucosamine + phosphate [RHEA:18681]
Member: UDP-N-acetylmuramate--L-alanine ligase (EC 6.3.2.8). Genes: murC (GGQ68_000807, A0A7W6DN04)
  UDP-N-acetyl-alpha-D-muramate + L-alanine + ATP = UDP-N-acetyl-alpha-D-muramoyl-L-alanine + ADP + phosphate + H(+) [RHEA:23372]
Member: UDP-N-acetylmuramoyl-L-alanyl-D-glutamate--2,6-diaminopimelate ligase (EC 6.3.2.13). Genes: murE (GGQ68_000814, A0A7W6GRE1)
  UDP-N-acetyl-alpha-D-muramoyl-L-alanyl-D-glutamate + meso-2,6-diaminopimelate + ATP = UDP-N-acetyl-alpha-D-muramoyl-L-alanyl-gamma-D-glutamyl-meso-2,6-diaminopimelate + ADP + phosphate + H(+) [RHEA:23676]
Member: peptidoglycan glycosyltransferase (EC 2.4.99.28). Genes: mrdB (GGQ68_002371, A0A7W6DN14), GGQ68_000550 (A0A7W6DSA9), mtgA (GGQ68_003209, A0A7W6DUF6), GGQ68_000181 (A0A7W6GQG8), GGQ68_001530 (A0A7W6GRB0)
  [GlcNAc-(1->4)-Mur2Ac(oyl-L-Ala-gamma-D-Glu-L-Lys-D-Ala-D-Ala)](n)-di-trans,octa-cis-undecaprenyl diphosphate + beta-D-GlcNAc-(1->4)-Mur2Ac(oyl-L-Ala-gamma-D-Glu-L-Lys-D-Ala-D-Ala)-di-trans,octa-cis-undecaprenyl diphosphate = [GlcNAc-(1->4)-Mur2Ac(oyl-L-Ala-gamma-D-Glu-L-Lys-D-Ala-D-Ala)](n+1)-di-trans,octa-cis-undecaprenyl diphosphate + di-trans,octa-cis-undecaprenyl diphosphate + H(+) [RHEA:23708]
Member: UDP-N-acetylmuramoyl-tripeptide--D-alanyl-D-alanine ligase (EC 6.3.2.10). Genes: murF (GGQ68_000813, A0A7W6GRA9)
  D-alanyl-D-alanine + UDP-N-acetyl-alpha-D-muramoyl-L-alanyl-gamma-D-glutamyl-meso-2,6-diaminopimelate + ATP = UDP-N-acetyl-alpha-D-muramoyl-L-alanyl-gamma-D-glutamyl-meso-2,6-diaminopimeloyl-D-alanyl-D-alanine + ADP + phosphate + H(+) [RHEA:28374]
Member: phospho-N-acetylmuramoyl-pentapeptide-transferase (EC 2.7.8.13). Genes: mraY (GGQ68_000812, A0A7W6GQM7)
  UDP-N-acetyl-alpha-D-muramoyl-L-alanyl-gamma-D-glutamyl-meso-2,6-diaminopimeloyl-D-alanyl-D-alanine + di-trans,octa-cis-undecaprenyl phosphate = di-trans,octa-cis-undecaprenyl diphospho-N-acetyl-alpha-D-muramoyl-L-alanyl-D-glutamyl-meso-2,6-diaminopimeloyl-D-alanyl-D-alanine + UMP [RHEA:28386]
Member: undecaprenyldiphospho-muramoylpentapeptide beta-N-acetylglucosaminyltransferase (EC 2.4.1.227). Genes: murG (GGQ68_000808, A0A7W6DPE9)
  di-trans,octa-cis-undecaprenyl diphospho-N-acetyl-alpha-D-muramoyl-L-alanyl-D-glutamyl-meso-2,6-diaminopimeloyl-D-alanyl-D-alanine + UDP-N-acetyl-alpha-D-glucosamine = di-trans,octa-cis-undecaprenyl diphospho-[N-acetyl-alpha-D-glucosaminyl-(1->4)]-N-acetyl-alpha-D-muramoyl-L-alanyl-D-glutamyl-meso-2,6-diaminopimeloyl-D-alanyl-D-alanine + UDP + H(+) [RHEA:31227]
Other members. Genes: GGQ68_001460 (A0A7W6DKW8), GGQ68_000940 (A0A7W6DL79), GGQ68_000086 (A0A7W6DND6), GGQ68_000883 (A0A7W6DPI9), GGQ68_000084 (A0A7W6DPS8), GGQ68_004170 (A0A7W6DRE2), murJ (GGQ68_002795, A0A7W6DRM1), GGQ68_004171 (A0A7W6DRU6), GGQ68_004179 (A0A7W6DWB3), GGQ68_000737 (A0A7W6GQK0), GGQ68_001157 (A0A7W6GQY3), GGQ68_001040 (A0A7W6GT21), GGQ68_004092 (A0A7W6GVU7), GGQ68_004183 (A0A7W6GVX3)
